Lipid metabolism > phytosterol metabolism > plant sterol pathway > sterol C-24 methyltransferase
Lotus japonicus, MapMan bin assignment (MapMan store resource 543)

Identifier: 5.5.1.1
Parent bin: Lipid metabolism > phytosterol metabolism > plant sterol pathway

Genes assigned to this bin (3):
- lotjagi3g1v0120400
- lotjagi1g1v0432300
- lotjagi3g1v0548800
